Organism: Aegilops tauschii
Source: MapMan bin assignment (PLAZA 5.0)

DMT superfamily (138):
AET0Gv20112900, AET1Gv20044000, AET1Gv20103800, AET1Gv20145200, AET1Gv20191200, AET1Gv20250500, AET1Gv20279700, AET1Gv20286000, AET1Gv20405800, AET1Gv20424300, AET1Gv20487900, AET1Gv20622000, AET1Gv20641800, AET1Gv20665500, AET1Gv20734200, AET1Gv20736400, AET1Gv20803800, AET1Gv20926300, AET1Gv20926500, AET1Gv20926600, AET2Gv20214700, AET2Gv20402200, AET2Gv20409500, AET2Gv20468200, AET2Gv20468400,
AET2Gv20469200, AET2Gv20521800, AET2Gv20629200, AET2Gv20678500, AET2Gv20783300, AET2Gv20810100, AET2Gv20849300, AET2Gv20883800, AET2Gv20894900, AET2Gv21000200, AET2Gv21000300, AET2Gv21000600, AET2Gv21000700, AET2Gv21109900, AET2Gv21138200, AET2Gv21196600, AET2Gv21196700, AET2Gv21216400, AET2Gv21242700, AET2Gv21271200, AET2Gv21299700, AET2Gv21309400, AET3Gv20015500, AET3Gv20054600, AET3Gv20210700,
AET3Gv20285100, AET3Gv20370100, AET3Gv20445400, AET3Gv20613400, AET3Gv20643200, AET3Gv20752800, AET3Gv20753900, AET3Gv20760500, AET3Gv20769200, AET3Gv20854600, AET3Gv20882200, AET3Gv20911300, AET3Gv21125800, AET3Gv21150500, AET4Gv20048500, AET4Gv20075300, AET4Gv20119500, AET4Gv20177100, AET4Gv20211100, AET4Gv20418300, AET4Gv20511300, AET4Gv20611600, AET4Gv20647000, AET4Gv20649300, AET4Gv20730200,
AET4Gv20730400, AET4Gv20751200, AET4Gv20816900, AET4Gv20820400, AET5Gv20044400, AET5Gv20107900, AET5Gv20108800, AET5Gv20175400, AET5Gv20271900, AET5Gv20276100, AET5Gv20362700, AET5Gv20367900, AET5Gv20443300, AET5Gv20451500, AET5Gv20532500, AET5Gv20532600, AET5Gv20583200, AET5Gv20583400, AET5Gv20584000, AET5Gv20689800, AET5Gv20833900, AET5Gv20995800, AET5Gv21088500, AET5Gv21114800, AET5Gv21123900,
AET6Gv20020700, AET6Gv20021700, AET6Gv20099600, AET6Gv20481800, AET6Gv20511200, AET6Gv20542900, AET6Gv20569500, AET6Gv20589600, AET6Gv20673600, AET6Gv20688900, AET6Gv20812400, AET7Gv20036100, AET7Gv20044900, AET7Gv20265000, AET7Gv20277100, AET7Gv20277200, AET7Gv20277400, AET7Gv20277500, AET7Gv20354700, AET7Gv20385300, AET7Gv20441800, AET7Gv20652900, AET7Gv20718600, AET7Gv20751400, AET7Gv20770600,
AET7Gv20807400, AET7Gv20807800, AET7Gv20878200, AET7Gv20918400, AET7Gv20995800, AET7Gv21090700, AET7Gv21129800, AET7Gv21171600, AET7Gv21174600, AET7Gv21174700, AET7Gv21185500, AET7Gv21193100, AET7Gv21283100

OPT family (30):
AET5Gv20248700, AET6Gv20109300, AET6Gv20610100, AET2Gv20645000, AET1Gv20345600, AET1Gv20911000, AET7Gv20115700, AET7Gv21018100, AET2Gv20645100, AET6Gv20610400, AET7Gv20114300, AET6Gv20628100, AET2Gv20981500, AET6Gv20265800, AET2Gv20843900, AET5Gv20908300, AET2Gv20842600, AET2Gv20945000, AET6Gv20627900, AET6Gv20678500, AET3Gv20787600, AET2Gv20867900, AET2Gv21215600, AET2Gv21069200, AET6Gv20628200,
AET2Gv20155400, AET7Gv20266600, AET2Gv20155300, AET6Gv20110000, AET7Gv20116000

ZIP family (19):
AET6Gv20257900, AET1Gv20323800, AET2Gv21110200, AET4Gv20029800, AET1Gv20312100, AET7Gv20263500, AET1Gv20277300, AET7Gv20896700, AET3Gv21232000, AET7Gv20316600, AET2Gv20937800, AET7Gv21017800, AET3Gv20267000, AET6Gv20416600, AET7Gv21018600, AET1Gv20707200, AET4Gv20680900, AET1Gv20707300, AET2Gv20291300

VIT family (13):
AET2Gv20959300, AET2Gv20959100, AET2Gv21266700, AET2Gv20959400, AET3Gv21134600, AET2Gv20861700, AET7Gv20055700, AET7Gv21018200, AET5Gv20497800, AET4Gv20238300, AET2Gv20740000, AET7Gv20451400, AET6Gv20623600

Transporter (60):
AET3Gv20412700, AET2Gv20718300, AET4Gv20133600, AET5Gv20823900, AET7Gv20618000, AET7Gv20923700, AET1Gv21043200, AET7Gv20142600, AET4Gv20619000, AET1Gv20560800, AET3Gv20508600, AET6Gv20474200, AET2Gv20718700, AET3Gv20612900, AET7Gv20989300, AET7Gv20526200, AET6Gv20814900, AET4Gv20286200, AET2Gv21152900, AET6Gv20639700, AET1Gv20868800, AET4Gv20736700, AET3Gv20338300, AET3Gv20132700, AET4Gv20597100,
AET1Gv20286900, AET5Gv20580700, AET3Gv20489400, AET3Gv21206100, AET3Gv21009700, AET5Gv20553800, AET1Gv20846900, AET4Gv20538500, AET5Gv21189400, AET3Gv20440200, AET2Gv20838000, AET4Gv20707000, AET5Gv20262000, AET5Gv20911600, AET6Gv20453300, AET4Gv20499000, AET1Gv20598100, AET4Gv20545100, AET5Gv20695700, AET1Gv20498000, AET2Gv20315100, AET4Gv20548500, AET3Gv20294700, AET4Gv20736200, AET5Gv20395300,
AET7Gv21207300, AET1Gv21009400, AET3Gv20061000, AET5Gv20565500, AET5Gv20642100, AET1Gv20309300, AET2Gv21152300, AET6Gv20712800, AET4Gv20504100, AET3Gv20336800

Maltose transporter (1):
AET2Gv20962200

Anion channel / anion:proton antiporter (10):
AET2Gv20702400, AET2Gv21140700, AET3Gv20273100, AET3Gv20618500, AET3Gv20861000, AET4Gv20067600, AET6Gv20254500, AET6Gv20254700, AET6Gv20716100, AET7Gv20592200

Nucleoside transporter (3):
AET6Gv20862900, AET2Gv20437700, AET2Gv20438900

Glycerate:glycolate transporter (1):
AET1Gv20509100

Potassium/sodium cation transporter (6):
AET4Gv20844000, AET6Gv20395400, AET7Gv21015100, AET2Gv20950100, AET2Gv20950200, AET7Gv21015200

MFS superfamily (279):
AET3Gv20783100, AET6Gv20603200, AET2Gv20725700, AET2Gv20401100, AET2Gv20699400, AET7Gv20312800, AET7Gv20251400, AET2Gv21068600, AET4Gv20791600, AET3Gv20125300, AET1Gv20440600, AET7Gv21204000, AET5Gv20389300, AET2Gv20073400, AET5Gv21192100, AET2Gv20076600, AET7Gv20313200, AET4Gv20040600, AET2Gv20921200, AET4Gv20752300, AET6Gv20072600, AET1Gv20549800, AET2Gv20888400, AET4Gv20752600, AET2Gv20859000,
AET1Gv20510300, AET5Gv20146500, AET3Gv20012400, AET4Gv20762500, AET7Gv21036700, AET2Gv20727400, AET1Gv20592000, AET1Gv20623100, AET1Gv20108400, AET2Gv20365700, AET7Gv20365900, AET3Gv20126800, AET4Gv20029600, AET3Gv20851200, AET5Gv20547200, AET6Gv20893100, AET2Gv21235100, AET5Gv20942800, AET7Gv21337800, AET7Gv20521200, AET6Gv20684000, AET1Gv20509600, AET1Gv20903200, AET3Gv20419900, AET4Gv20599300,
AET5Gv20009100, AET1Gv20510400, AET7Gv21043200, AET4Gv20049700, AET7Gv20312700, AET4Gv20852000, AET4Gv20585200, AET6Gv20076800, AET6Gv20077000, AET6Gv20892500, AET2Gv20400700, AET3Gv20416400, AET3Gv20702400, AET1Gv20650600, AET6Gv20682700, AET5Gv21143700, AET6Gv20684100, AET5Gv21005600, AET5Gv20754100, AET2Gv20074700, AET6Gv20674500, AET7Gv20712900, AET5Gv20903700, AET5Gv20881600, AET2Gv21234400,
AET4Gv20752800, AET5Gv20164000, AET4Gv20857400, AET6Gv20682300, AET6Gv20479900, AET7Gv20889400, AET3Gv20418000, AET5Gv21207600, AET3Gv20128600, AET7Gv20497900, AET5Gv20718700, AET3Gv21077900, AET6Gv20652200, AET6Gv20075500, AET4Gv20698700, AET7Gv20265100, AET6Gv20349000, AET3Gv20853400, AET3Gv20176500, AET7Gv20362700, AET4Gv20606400, AET5Gv20881400, AET7Gv20360900, AET1Gv20074500, AET6Gv20910700,
AET5Gv21118000, AET2Gv20058300, AET1Gv20474800, AET2Gv20140500, AET3Gv20872900, AET7Gv20388300, AET5Gv20536200, AET1Gv20623500, AET4Gv20649600, AET5Gv20683800, AET4Gv20041100, AET5Gv21143500, AET4Gv20885800, AET4Gv20774800, AET6Gv20072500, AET4Gv20585100, AET5Gv20391800, AET7Gv20935200, AET6Gv20631600, AET4Gv20198800, AET5Gv20365500, AET2Gv20805600, AET1Gv20650800, AET3Gv20571700, AET2Gv20797200,
AET3Gv20851800, AET1Gv20817900, AET5Gv20011600, AET4Gv20310400, AET3Gv20813100, AET4Gv20884800, AET7Gv20640400, AET5Gv21118200, AET3Gv20167900, AET6Gv20868400, AET3Gv20851700, AET2Gv21077200, AET5Gv21066900, AET4Gv20129900, AET7Gv20224400, AET5Gv21032700, AET6Gv20072400, AET7Gv21129200, AET1Gv20381500, AET7Gv21000400, AET2Gv20714000, AET6Gv20448800, AET1Gv20517700, AET4Gv20057000, AET3Gv20933800,
AET1Gv20346300, AET4Gv20752400, AET7Gv20792100, AET2Gv21068500, AET6Gv20076500, AET6Gv20149300, AET4Gv20585300, AET2Gv21277400, AET6Gv21014600, AET6Gv20072800, AET7Gv20934300, AET2Gv21069000, AET4Gv20844300, AET2Gv20073100, AET2Gv20979400, AET5Gv20164800, AET1Gv20670200, AET4Gv20771800, AET1Gv20968900, AET4Gv20005100, AET2Gv20016200, AET6Gv20076700, AET7Gv21002200, AET4Gv20187900, AET6Gv20072300,
AET7Gv20934200, AET2Gv20413600, AET2Gv20787200, AET1Gv20161400, AET5Gv20270600, AET3Gv21079000, AET2Gv20834700, AET5Gv20365100, AET1Gv20711600, AET6Gv20072700, AET7Gv21098800, AET5Gv21117700, AET2Gv20076700, AET7Gv20116200, AET3Gv20430800, AET4Gv20136900, AET4Gv20269300, AET1Gv20534300, AET6Gv20367300, AET5Gv20480500, AET2Gv20840600, AET7Gv21001900, AET2Gv21109000, AET4Gv20018900, AET2Gv20725900,
AET4Gv20555800, AET3Gv20619500, AET4Gv20041800, AET6Gv20276600, AET3Gv20702300, AET2Gv21277300, AET6Gv20683800, AET3Gv20384100, AET1Gv21006300, AET7Gv20564300, AET2Gv20724900, AET6Gv20990400, AET5Gv20843100, AET5Gv20117400, AET5Gv20480200, AET6Gv20664600, AET4Gv20269800, AET2Gv21277900, AET4Gv20808700, AET2Gv20911600, AET2Gv20432800, AET7Gv20166700, AET7Gv20149600, AET2Gv20595100, AET6Gv20077200,
AET4Gv20783400, AET5Gv20453800, AET2Gv21289300, AET7Gv20167800, AET2Gv21068200, AET7Gv21001700, AET7Gv20116400, AET1Gv20065900, AET7Gv20383100, AET7Gv20753100, AET5Gv20480300, AET4Gv20348000, AET4Gv20649700, AET3Gv20851400, AET2Gv20584900, AET2Gv20979700, AET3Gv20853500, AET2Gv21277600, AET6Gv20077100, AET6Gv20860000, AET5Gv20270900, AET3Gv20431200, AET3Gv20226700, AET2Gv20740700, AET7Gv20905800,
AET5Gv20003900, AET5Gv20495600, AET3Gv21078000, AET5Gv21208900, AET1Gv20381300, AET6Gv20104200, AET5Gv20349300, AET2Gv20534600, AET3Gv20651900, AET5Gv21020500, AET2Gv20643000, AET5Gv21212500, AET4Gv20795000, AET5Gv20003000, AET2Gv20431700, AET4Gv20108000, AET7Gv21235000, AET2Gv20401200, AET7Gv20752200, AET1Gv20797900, AET7Gv20242500, AET2Gv21278200, AET6Gv20706200, AET5Gv21072400, AET1Gv20522500,
AET2Gv20725800, AET1Gv20534500, AET2Gv20946700, AET2Gv20567600

Manganese/calcium cation transporter (4):
AET2Gv20137800, AET3Gv20332800, AET7Gv20104900, AET7Gv20633100

Fatty acid transporter (3):
AET2Gv21113300, AET7Gv20485500, AET2Gv20471700

MPC pyruvate complex (4):
AET7Gv20024100, AET2Gv20786900, AET2Gv20443800, AET7Gv20025100

Plastidial iron permease (2):
AET6Gv20438900, AET7Gv21281500

Choline transporter (2):
AET2Gv21241000 AET7Gv20818000

APC superfamily (151):
AET1Gv20112500, AET1Gv20145500, AET1Gv20146500, AET1Gv20195700, AET1Gv20290300, AET1Gv20355800, AET1Gv20511500, AET1Gv20641600, AET1Gv20668400, AET1Gv20762800, AET2Gv20063900, AET2Gv20085900, AET2Gv20109300, AET2Gv20232700, AET2Gv20249500, AET2Gv20482500, AET2Gv20519600, AET2Gv20575700, AET2Gv20600200, AET2Gv20638600, AET2Gv20657300, AET2Gv20657400, AET2Gv20691600, AET2Gv20735600, AET2Gv20736300,
AET2Gv20738800, AET2Gv20749100, AET2Gv20782500, AET2Gv20784200, AET2Gv20897400, AET2Gv20901900, AET2Gv20931200, AET2Gv20941800, AET2Gv20944500, AET2Gv21037100, AET2Gv21038100, AET2Gv21092500, AET2Gv21098100, AET2Gv21115700, AET2Gv21246600, AET3Gv20057000, AET3Gv20207600, AET3Gv20275000, AET3Gv20320700, AET3Gv20497700, AET3Gv20535000, AET3Gv20549500, AET3Gv20681800, AET3Gv20783500, AET3Gv20827000,
AET3Gv20828900, AET3Gv20829600, AET3Gv20862700, AET3Gv20862900, AET3Gv20910600, AET3Gv20925000, AET3Gv20988600, AET3Gv20998000, AET3Gv21016500, AET3Gv21093700, AET3Gv21105600, AET3Gv21106300, AET4Gv20065100, AET4Gv20152900, AET4Gv20157200, AET4Gv20161900, AET4Gv20210400, AET4Gv20235100, AET4Gv20286400, AET4Gv20448700, AET4Gv20560600, AET4Gv20572900, AET4Gv20621900, AET4Gv20632200, AET4Gv20651300,
AET4Gv20651900, AET4Gv20675700, AET4Gv20695100, AET4Gv20725000, AET4Gv20742500, AET4Gv20777600, AET4Gv20813800, AET5Gv20076100, AET5Gv20083000, AET5Gv20131000, AET5Gv20199700, AET5Gv20208000, AET5Gv20209900, AET5Gv20219400, AET5Gv20233600, AET5Gv20243400, AET5Gv20314500, AET5Gv20320300, AET5Gv20325800, AET5Gv20344900, AET5Gv20418600, AET5Gv20437700, AET5Gv20452900, AET5Gv20486700, AET5Gv20488700,
AET5Gv20555400, AET5Gv20559500, AET5Gv20603200, AET5Gv20725900, AET5Gv20850100, AET5Gv20852900, AET5Gv20877700, AET5Gv21119000, AET5Gv21179200, AET6Gv20006200, AET6Gv20006600, AET6Gv20160300, AET6Gv20160500, AET6Gv20228500, AET6Gv20432900, AET6Gv20636300, AET6Gv20637000, AET6Gv20656300, AET6Gv20685700, AET6Gv20729400, AET6Gv20732200, AET6Gv20732900, AET6Gv20737600, AET6Gv20766600, AET6Gv20862600,
AET6Gv20930800, AET7Gv20176000, AET7Gv20234000, AET7Gv20392900, AET7Gv20480800, AET7Gv20481100, AET7Gv20495300, AET7Gv20526400, AET7Gv20531100, AET7Gv20671500, AET7Gv20771100, AET7Gv20777700, AET7Gv20778200, AET7Gv20813500, AET7Gv20817800, AET7Gv20907200, AET7Gv20907500, AET7Gv20953400, AET7Gv20956800, AET7Gv20962000, AET7Gv21136400, AET7Gv21137800, AET7Gv21155500, AET7Gv21216600, AET7Gv21265200,
AET7Gv21328200

MOP superfamily (69):
AET0Gv20035500, AET1Gv20028400, AET1Gv20062200, AET1Gv20068100, AET1Gv20481600, AET1Gv20724100, AET1Gv20855800, AET1Gv20915700, AET2Gv20280100, AET2Gv20422500, AET2Gv20472900, AET2Gv20589100, AET2Gv20630100, AET2Gv20890600, AET2Gv21176100, AET3Gv20036900, AET3Gv20069400, AET3Gv20124300, AET3Gv20554000, AET3Gv20639000, AET3Gv20709900, AET3Gv20877600, AET3Gv21163600, AET3Gv21163700, AET3Gv21164600,
AET3Gv21164800, AET4Gv20144000, AET4Gv20282800, AET4Gv20591500, AET4Gv20610500, AET4Gv20730600, AET4Gv20871600, AET5Gv20370500, AET5Gv20388900, AET5Gv20584100, AET5Gv20721900, AET5Gv20750300, AET5Gv20803800, AET5Gv20864700, AET5Gv20864800, AET5Gv20931600, AET5Gv21161800, AET5Gv21218500, AET6Gv20167200, AET6Gv20661700, AET6Gv20864800, AET6Gv20868700, AET6Gv20969500, AET6Gv20969600, AET6Gv21018500,
AET7Gv20030500, AET7Gv20067900, AET7Gv20075800, AET7Gv20205500, AET7Gv20329600, AET7Gv20332600, AET7Gv20570200, AET7Gv20570400, AET7Gv20593800, AET7Gv20659600, AET7Gv20667300, AET7Gv20906500, AET7Gv21000000, AET7Gv21162200, AET7Gv21179800, AET7Gv21203900, AET7Gv21212500, AET7Gv21224200, AET7Gv21335600

BART superfamily (27):
AET5Gv20664800 AET3Gv20570900 AET7Gv20634200 AET5Gv20716300 AET1Gv20987500 AET6Gv21013000 AET7Gv21198200 AET3Gv21227200 AET4Gv20268800 AET7Gv21123700 AET4Gv20763600 AET3Gv20772300 AET7Gv20486200 AET5Gv20626900 AET5Gv20822900 AET3Gv20604000 AET5Gv20665000 AET3Gv20752600 AET5Gv20665200 AET6Gv20219600 AET7Gv20836400 AET1Gv20927200 AET3Gv20948900 AET6Gv20762900 AET3Gv20567200
AET3Gv20338900 AET5Gv20662500

TOC superfamily (37):
AET4Gv20435700, AET6Gv20580700, AET6Gv20380800, AET7Gv21231600, AET0Gv20076300, AET3Gv20621700, AET0Gv20060300, AET2Gv20088100, AET4Gv20119100, AET7Gv21293400, AET7Gv21231800, AET1Gv20869400, AET3Gv20740000, AET1Gv20642700, AET7Gv20416300, AET7Gv20108600, AET6Gv20936200, AET2Gv20087900, AET4Gv20140300, AET5Gv20462400, AET1Gv20128100, AET2Gv20070100, AET3Gv20555500, AET4Gv20481400, AET7Gv20314500,
AET0Gv20127700, AET5Gv20119800, AET2Gv20070400, AET3Gv20912500, AET4Gv20443500, AET7Gv20643200, AET2Gv20024500, AET4Gv20667500, AET3Gv21222200, AET6Gv20021100, AET7Gv20373900, AET1Gv20317600

IT superfamily (14):
AET1Gv20366700, AET1Gv20527200, AET3Gv20416300, AET4Gv20745800, AET4Gv20833000, AET5Gv20252100, AET5Gv20404800, AET5Gv20618100, AET6Gv20931300, AET6Gv20932200, AET6Gv20972600, AET7Gv20571800, AET7Gv20600600, AET7Gv20695500

CPA superfamily (25):
AET1Gv20082100 AET1Gv20229500 AET1Gv20707800 AET1Gv20722100 AET1Gv20977200 AET2Gv20244300 AET2Gv21149900 AET3Gv20047500 AET3Gv20770400 AET4Gv20316900 AET4Gv20760900 AET4Gv20803100 AET5Gv20005400 AET5Gv20098800 AET5Gv20103000 AET5Gv20195700 AET5Gv20387200 AET5Gv20438800 AET5Gv20611800 AET5Gv20787000 AET5Gv21128900 AET6Gv20768900 AET6Gv21019200 AET7Gv20560400 AET7Gv20904900

CDF superfamily (27):
AET1Gv20182900 AET1Gv20686700 AET2Gv20230200 AET2Gv20287000 AET2Gv20608400 AET2Gv20981700 AET2Gv21112800 AET3Gv20074000 AET3Gv20317900 AET3Gv20499700 AET3Gv20798400 AET4Gv20023500 AET4Gv20315200 AET4Gv20353200 AET4Gv20425100 AET4Gv20587200 AET4Gv20714400 AET4Gv20773000 AET5Gv20080200 AET5Gv20080800 AET5Gv20353800 AET6Gv20282100 AET6Gv20794300 AET6Gv21015900 AET7Gv20267900
AET7Gv20471700 AET7Gv20799800

MapMan bin: Solute transport > carrier-mediated transport
Identifier: 24.2
Parent bin: Solute transport
Child terms with annotated genes: Solute transport > carrier-mediated transport > DMT superfamily (138); Solute transport > carrier-mediated transport > OPT family (30); Solute transport > carrier-mediated transport > ZIP family (19); Solute transport > carrier-mediated transport > VIT family (13); Solute transport > carrier-mediated transport > solute transporter (MTCC) (60); Solute transport > carrier-mediated transport > maltose transporter (MEX) (1); Solute transport > carrier-mediated transport > anion channel / anion:proton antiporter (CLC) (10); Solute transport > carrier-mediated transport > nucleoside transporter (ENT) (3); Solute transport > carrier-mediated transport > glycerate:glycolate transporter (PLGG1) (1); Solute transport > carrier-mediated transport > potassium/sodium cation transporter (HKT) (6); Solute transport > carrier-mediated transport > MFS superfamily (279); Solute transport > carrier-mediated transport > manganese/calcium cation transporter (BICAT) (4); Solute transport > carrier-mediated transport > fatty acid transporter (FAX) (3); Solute transport > carrier-mediated transport > MPC pyruvate carrier complex (4); Solute transport > carrier-mediated transport > plastidial iron permease (PIC1) (2); Solute transport > carrier-mediated transport > choline transporter (CHER/CTL1) (2); Solute transport > carrier-mediated transport > APC superfamily (151); Solute transport > carrier-mediated transport > MOP superfamily (69); Solute transport > carrier-mediated transport > BART superfamily (27); Solute transport > carrier-mediated transport > TOC superfamily (37); Solute transport > carrier-mediated transport > IT superfamily (14); Solute transport > carrier-mediated transport > CPA superfamily (25); Solute transport > carrier-mediated transport > CDF superfamily (27)
